L-lysine biosynthesis via DAP pathway in Xenorhabdus cabanillasii

Class: Amino-acid biosynthesis. Proteins placed by automatic annotation (unreviewed entries).

Sub-pathway: (S)-tetrahydrodipicolinate from L-aspartate
Step 1 of 4: aspartate kinase (EC 2.7.2.4). Genes: BDD26_0920 (A0A3D9UD53)
  L-aspartate + ATP = 4-phospho-L-aspartate + ADP [RHEA:23776]
Step 1 of 4: aspartate kinase (EC 2.7.2.4); homoserine dehydrogenase (EC 1.1.1.3). Genes: BDD26_0179 (A0A3D9UI48)
  L-aspartate + ATP = 4-phospho-L-aspartate + ADP [RHEA:23776]
  L-homoserine + NAD(+) = L-aspartate 4-semialdehyde + NADH + H(+) [RHEA:15757]
  L-homoserine + NADP(+) = L-aspartate 4-semialdehyde + NADPH + H(+) [RHEA:15761]
Step 1 of 4: aspartate kinase (EC 2.7.2.4); homoserine dehydrogenase (EC 1.1.1.3). Genes: BDD26_0775 (A0A3D9UAF7)
  L-aspartate + ATP = 4-phospho-L-aspartate + ADP [RHEA:23776]
  L-homoserine + NADP(+) = L-aspartate 4-semialdehyde + NADPH + H(+) [RHEA:15761]
  L-homoserine + NAD(+) = L-aspartate 4-semialdehyde + NADH + H(+) [RHEA:15757]
Step 2 of 4: aspartate-semialdehyde dehydrogenase (EC 1.2.1.11). Genes: asd (BDD26_0051, A0A3D9UCB9)
  L-aspartate 4-semialdehyde + phosphate + NADP(+) = 4-phospho-L-aspartate + NADPH + H(+) [RHEA:24284]
Step 3 of 4: 4-hydroxy-tetrahydrodipicolinate synthase (EC 4.3.3.7). Genes: dapA (BDD26_2708, A0A3D9UT31)
  L-aspartate 4-semialdehyde + pyruvate = (2S,4S)-4-hydroxy-2,3,4,5-tetrahydrodipicolinate + H2O + H(+) [RHEA:34171]
Step 4 of 4: 4-hydroxy-tetrahydrodipicolinate reductase (EC 1.17.1.8). Genes: dapB (BDD26_0739, A0A3D9UA42)
  (S)-2,3,4,5-tetrahydrodipicolinate + NAD(+) + H2O = (2S,4S)-4-hydroxy-2,3,4,5-tetrahydrodipicolinate + NADH + H(+) [RHEA:35323]
  (S)-2,3,4,5-tetrahydrodipicolinate + NADP(+) + H2O = (2S,4S)-4-hydroxy-2,3,4,5-tetrahydrodipicolinate + NADPH + H(+) [RHEA:35331]

Sub-pathway: LL-2,6-diaminopimelate from (S)-tetrahydrodipicolinate (succinylase route)
Step 1 of 3: 2,3,4,5-tetrahydropyridine-2,6-dicarboxylate N-succinyltransferase (EC 2.3.1.117). Genes: dapD (BDD26_1728, A0A3D9UCR2)
  (S)-2,3,4,5-tetrahydrodipicolinate + succinyl-CoA + H2O = (S)-2-succinylamino-6-oxoheptanedioate + CoA [RHEA:17325]
Step 2 of 3: succinyldiaminopimelate transaminase (EC 2.6.1.17); acetylornithine transaminase (EC 2.6.1.11). Genes: argD (BDD26_2513, A0A3D9UIC2)
  N-succinyl-(2S,6S)-2,6-diaminopimelate + 2-oxoglutarate = (S)-2-succinylamino-6-oxoheptanedioate + L-glutamate [RHEA:11960]
  N(2)-acetyl-L-ornithine + 2-oxoglutarate = N-acetyl-L-glutamate 5-semialdehyde + L-glutamate [RHEA:18049]
Step 3 of 3: succinyl-diaminopimelate desuccinylase (EC 3.5.1.18). Genes: dapE (BDD26_2716, A0A3D9UER9)
  N-succinyl-(2S,6S)-2,6-diaminopimelate + H2O = (2S,6S)-2,6-diaminopimelate + succinate [RHEA:22608]

Sub-pathway: DL-2,6-diaminopimelate from LL-2,6-diaminopimelate
Step 1 of 1: diaminopimelate epimerase (EC 5.1.1.7). Genes: dapF (BDD26_0302, A0A3D9U8G9)
  (2S,6S)-2,6-diaminopimelate = meso-2,6-diaminopimelate [RHEA:15393]

Sub-pathway: L-lysine from DL-2,6-diaminopimelate
Step 1 of 1: diaminopimelate decarboxylase (EC 4.1.1.20). Genes: lysA (BDD26_1169, A0A3D9UF38)
  meso-2,6-diaminopimelate + H(+) = L-lysine + CO2 [RHEA:15101]
